Zfp428
Organism: Rattus norvegicus (translated from human by orthology)
Identifier: D4A7Q6

Regulation collected from pathway and interaction resources:
1. A6J4J4 acts on Zfp428 [SPIKE; PMID 17525332]
2. Binding partners, no direction known: D3ZN59 [HINT, IntAct; PMID 31694235, 32867128, 29721183]; Hmgb2 [HINT, IntAct; PMID 31694235, 32867128, 29721183]